Organism: Salarias fasciatus. Proteins placed by automatic annotation (unreviewed entries).

Member: dihydropyrimidine dehydrogenase (NADP(+)) (EC 1.3.1.2). Genes: dpydb (A0A672HSW3)
  5,6-dihydrouracil + NADP(+) = uracil + NADPH + H(+) [RHEA:18093]
  5,6-dihydrothymine + NADP(+) = thymine + NADPH + H(+) [RHEA:58284]
Member: dihydropyrimidine dehydrogenase (NADP(+)) (EC 1.3.1.2). Genes: dpydb (A0A672HS88)
  5,6-dihydrothymine + NADP(+) = thymine + NADPH + H(+) [RHEA:58284]
  5,6-dihydrouracil + NADP(+) = uracil + NADPH + H(+) [RHEA:18093]

Pathway: beta-alanine biosynthesis (amino-acid biosynthesis) in Salarias fasciatus.
